Coenzyme F420 biosynthesis in Natrinema zhouii

Class: Cofactor biosynthesis. Proteins placed by automatic annotation (unreviewed entries).

Member: coenzyme F420-1:gamma-L-glutamate ligase (EC 6.3.2.34); coenzyme F420-0:L-glutamate ligase (EC 6.3.2.31). Genes: cofE (HYG81_09340, A0A7D6CM52)
  oxidized coenzyme F420-1 + GTP + L-glutamate = oxidized coenzyme F420-2 + GDP + phosphate + H(+) [RHEA:30523]
  oxidized coenzyme F420-0 + GTP + L-glutamate = oxidized coenzyme F420-1 + GDP + phosphate + H(+) [RHEA:30555]
Member: 2-phospho-L-lactate guanylyltransferase (EC 2.7.7.68). Genes: cofC (HYG81_17925, A0A7D6CQ45)
  (2S)-2-phospholactate + GTP + H(+) = (2S)-lactyl-2-diphospho-5'-guanosine + diphosphate [RHEA:63424]
Member: 2-phospho-L-lactate transferase (EC 2.7.8.28). Genes: cofD (HYG81_00920, A0A7D6CPW0)
  (2S)-lactyl-2-diphospho-5'-guanosine + 7,8-didemethyl-8-hydroxy-5-deazariboflavin = oxidized coenzyme F420-0 + GMP + H(+) [RHEA:63444]
Other members. Genes: HYG81_06950 (A0A7D6CQ24)
